L-kynurenine degradation in Verrucosispora sioxanthis

Class: Amino-acid degradation. Proteins placed by automatic annotation (unreviewed entries).

Sub-pathway: L-alanine and anthranilate from L-kynurenine
Step 1 of 1: kynureninase (EC 3.7.1.3). Genes: kynU (ENC19_12890, A0A6M1KU21)
  3-hydroxy-L-kynurenine + H2O = 3-hydroxyanthranilate + L-alanine + H(+) [RHEA:25143]
  L-kynurenine + H2O = anthranilate + L-alanine + H(+) [RHEA:16813]
